UMP biosynthesis via salvage pathway in Aspergillus thermomutatus

Class: Pyrimidine metabolism. Proteins placed by automatic annotation (unreviewed entries).

Sub-pathway: UMP from uridine
Step 1 of 1: uridine/cytidine kinase (EC 2.7.1.48). Genes: CDV56_103823 (A0A397H474)
  uridine + ATP = UMP + ADP + H(+) [RHEA:16825]
  cytidine + ATP = CMP + ADP + H(+) [RHEA:24674]
